Lipoprotein biosynthesis (diacylglyceryl transfer) in Odoribacter laneus YIT 12061

Class: Protein modification. Proteins placed by automatic annotation (unreviewed entries).

Member: phosphatidylglycerol--prolipoprotein diacylglyceryl transferase (EC 2.5.1.145). Genes: lgt (HMPREF9449_01224, H1DG38)
  L-cysteinyl-[prolipoprotein] + a 1,2-diacyl-sn-glycero-3-phospho-(1'-sn-glycerol) = an S-1,2-diacyl-sn-glyceryl-L-cysteinyl-[prolipoprotein] + sn-glycerol 1-phosphate + H(+) [RHEA:56712]
